A KEGG organism pathway
Organism: Aerosticca soli (Prokaryotes > Bacteria > other Gammaproteobacteria > Aerosticca)
The steps and any description are KEGG's general ones. This genome's genes are matched to them by orthology.
Only part of this genome's gene assignments is listed here.

Genes
* ALSL_2326: protein export cytoplasm protein SecA ATPase RNA helicase [K03070; EC 7.4.2.8]
* ALSL_0098: preprotein translocase subunit SecB [K03071]
* ALSL_1415: preprotein translocase subunit SecD [K03072]
* ALSL_2049: preprotein translocase subunit SecE [K03073]
* ALSL_1414: preprotein translocase subunit SecF [K03074]
* ALSL_1947: preprotein translocase subunit SecG [K03075]
* ALSL_2014: preprotein translocase subunit SecY [K03076]
* ALSL_1151: signal peptidase I [K03100; EC 3.4.21.89]
* ALSL_0587: lipoprotein signal peptidase [K03101; EC 3.4.23.36]
* ALSL_1766: lipoprotein signal peptidase [K03101; EC 3.4.23.36]
* ALSL_1806: signal recognition particle, subunit Ffh SRP54 [K03106; EC 3.6.5.4]
* ALSL_2418: fused signal recognition particle receptor [K03110]
* ALSL_2236: sec-independent protein translocase protein TatA [K03116]
* ALSL_2235: sec-independent protein translocase protein TatB [K03117]
* ALSL_2234: sec-independent protein translocase protein TatC [K03118]
* ALSL_1416: preprotein translocase subunit YajC [K03210]
* ALSL_2703: YidC/Oxa1 family membrane protein insertase [K03217]

Name of this pathway: Protein export - Aerosticca soli
KEGG pathway rbd03060
Class: Genetic Information Processing > Folding, sorting and degradation
